L-phenylalanine biosynthesis in Monascus purpureus

Class: Amino-acid biosynthesis. Proteins placed by automatic annotation (unreviewed entries).

Sub-pathway: phenylpyruvate from prephenate
Step 1 of 1: prephenate dehydratase (EC 4.2.1.51). Genes: PHA2 (MPDQ_005088, A0A507R1R6)
  prephenate + H(+) = 3-phenylpyruvate + CO2 + H2O [RHEA:21648]
